# Cellular senescence - Gavialis gangeticus (Gharial)
KEGG pathway ggn04218
Organism: Gavialis gangeticus (Gharial) (Eukaryotes > Animals > Reptiles > Crocodylia)
The steps and any description are KEGG's general ones. This genome's genes are matched to them by orthology.
Class: Cellular Processes > Cell growth and death

Interactions and regulation (reference wiring, genes placed by orthology)
Key: -> activation, -| inhibition, => induced expression, =| repressed expression, --- binding, -+- dissociation, ..> indirect effect, -/- lost interaction, ... state change.
TGFB2/TGFB3 -> TGFBR1/TGFBR2/109301398 [TGFBR2]
TGFBR1/TGFBR2/109301398 [TGFBR2] -> SMAD2/SMAD3
CDK6 --- CCND1/CCND2/CCND3
the complex of CDK6 + CCND1/CCND2/CCND3 -| RB1/RBL1/RBL2 (phosphorylation)
RB1/RBL1/RBL2 -| E2F1 group (E2F1, E2F2, E2F3, E2F5)
E2F1 group => MYBL2; FOXM1
MYBL2 --- LIN9 group (LIN9, LIN52, LIN54, RBBP4)
FOXM1 --- LIN9 group
PIK3CA group (PIK3CA, PIK3CB, PIK3CD, PIK3R3, PIK3R2, PIK3R1) -| FOXO1/FOXO3 (indirect effect)
FOXO1/FOXO3 --- SMAD2/SMAD3
SIRT1 -| FOXO3
FOXO3 => CDKN1A/109296542 [CDKN1A]
CDKN1A/109296542 [CDKN1A] -| CCNA2/CCNA1; CCNE1/CCNE2; the complex of CDK6 + CCND1/CCND2/CCND3
the complex of CDK6 + CCND1/CCND2/CCND3 -| RB1/RBL1/RBL2 (phosphorylation)
CCNE1/CCNE2 -| RB1/RBL1/RBL2 (phosphorylation)
CCNA2/CCNA1 -> MYBL2 (phosphorylation)
PTEN -| Phosphatidylinositol-3,4,5-trisphosphate
Phosphatidylinositol-3,4,5-trisphosphate -> AKT1/AKT3
AKT1/AKT3 -| FOXO3; TSC1/TSC2 (phosphorylation)
TSC1/TSC2 -| RHEB
RHEB -> MTOR
the complex of SMAD2/SMAD3 + FOXO1/FOXO3 => CDKN1A/109296542 [CDKN1A]
CDKN1A/109296542 [CDKN1A] -| CCNE1/CCNE2
CCNE1/CCNE2 -| RB1/RBL1/RBL2 (phosphorylation)
KRAS group (KRAS, NRAS, RRAS2, MRAS, HRAS) -> PIK3CA group; RASSF5; RAF1
KRAS group -> Hydroxyl radical/Hydrogen peroxide
PIK3CA group -> Phosphatidylinositol-3,4,5-trisphosphate
RASSF5 -> HIPK1/HIPK2/HIPK3; PPP1CC/PPP1CB
PPP1CC/PPP1CB -> RB1/RBL1/RBL2 (dephosphorylation)
RAF1 -> MAP2K1/MAP2K2 (phosphorylation)
MAP2K1/MAP2K2 -> MAPK1 (phosphorylation)
MAPK1 -> ETS1; MAPK11 group (MAPK11, MAPK12, MAPK14, MAPK13) (phosphorylation)
Hydroxyl radical/Hydrogen peroxide -> MAP2K3/MAP2K6
MAP2K3/MAP2K6 -> MAPK11 group (phosphorylation)
the complex of RASSF5 + BTRC/FBXW11 -| MDM2
the complex of MRE11 + RAD50 + NBN --- RAD50
the complex of MRE11 + RAD50 + NBN -> ATM (phosphorylation)
ATM -| SQSTM1
ATM -> CHEK2 (phosphorylation)
SQSTM1 -| GATA4
GATA4 => TRAF3IP2
TRAF3IP2 -> NFKB1 (indirect effect)
the complex of RAD9B + RAD1 --- RAD1
the complex of RAD9B + RAD1 -> ATR (phosphorylation)
ATR -> CHEK1 (phosphorylation)
ATR -| SQSTM1
CHEK1 -| CDC25A (phosphorylation)
CDC25A -> the complex of CDK1 + CCNB1/CCNB2/CCNB3; CCNE1/CCNE2; the complex of CDK6 + CCND1/CCND2/CCND3
CCNE1/CCNE2 -| RB1/RBL1/RBL2 (phosphorylation)
the complex of CDK6 + CCND1/CCND2/CCND3 -| RB1/RBL1/RBL2 (phosphorylation)
GADD45G/GADD45A -| the complex of CDK1 + CCNB1/CCNB2/CCNB3
CDK1 --- CCNB1/CCNB2/CCNB3
Sirolimus -| MTOR
MTOR -| EIF4EBP1 (phosphorylation)
MAPKAPK2 -| ZFP36L2/ZFP36L1 (phosphorylation)
Calcium cation -> CALML4 group (CALML4, CALML6, CALM2, CALM1, 109292272 [CALM]); CAPN11/CAPN2
CALML4 group -> PPP3CB/PPP3CA/PPP3R1
PPP3CB/PPP3CA/PPP3R1 -> NFATC1/NFATC2/NFATC3 (dephosphorylation)
SLC25A5 group (SLC25A5, SLC25A4, SLC25A31, SLC25A6) --- the complex of SLC25A5 group + VDAC1/VDAC2 + PPID/isoform [PPID]

Genes
TGFB2 (109296861): transforming growth factor beta-2 [K13376]
TGFB3 (109299319): transforming growth factor beta-3 [K13377]
TGFBR1 (109291659): TGF-beta receptor type-1 [K04674; EC 2.7.11.30]
TGFBR2 (109291697): TGF-beta receptor type-2 [K04388; EC 2.7.11.30]
109301398: TGF-beta receptor type-2-like [K04388; EC 2.7.11.30]
SMAD2 (109298011): mothers against decapentaplegic homolog 2 isoform X1 [K04500]
SMAD3 (109288422): mothers against decapentaplegic homolog 3 [K23605]
CDK6 (109291408): cyclin-dependent kinase 6 [K02091; EC 2.7.11.22]
CCND1 (109298996): G1/S-specific cyclin-D1 [K04503]
CCND2 (109296569): G1/S-specific cyclin-D2 isoform X1 [K10151]
CCND3 (109295394): G1/S-specific cyclin-D3 isoform X1 [K10152]
RB1 (109302248): retinoblastoma-associated protein [K06618]
RBL1 (109294626): retinoblastoma-like protein 1 isoform X1 [K04681]
RBL2 (109289609): retinoblastoma-like protein 2 [K16332]
E2F1 (109294648): transcription factor E2F1 [K17454]
E2F2 (109294215): transcription factor E2F2 isoform X1 [K09389]
E2F3 (109298547): transcription factor E2F3 [K06620]
E2F5 (109304995): transcription factor E2F5 [K04682]
PIK3CA (109288005): phosphatidylinositol 4,5-bisphosphate 3-kinase catalytic subunit alpha isoform [K00922; EC 2.7.1.153]
PIK3CB (109288217): phosphatidylinositol 4,5-bisphosphate 3-kinase catalytic subunit beta isoform isoform X1 [K00922; EC 2.7.1.153]
PIK3CD (109293698): phosphatidylinositol 4,5-bisphosphate 3-kinase catalytic subunit delta isoform isoform X1 [K00922; EC 2.7.1.153]
PIK3R3 (109286709): phosphatidylinositol 3-kinase regulatory subunit gamma isoform X1 [K02649]
PIK3R2 (109294997): phosphatidylinositol 3-kinase regulatory subunit beta [K02649]
PIK3R1 (109297752): phosphatidylinositol 3-kinase regulatory subunit alpha isoform X1 [K02649]
FOXO1 (109303233): forkhead box protein O1 [K07201]
FOXO3 (109299710): forkhead box protein O3 [K09408]
CDKN1A (109295209): cyclin-dependent kinase inhibitor 1 [K06625]
109296542: cyclin-dependent kinase inhibitor 1-like [K06625]
CCNE1 (109289560): G1/S-specific cyclin-E1 [K06626]
CCNE2 (109305056): G1/S-specific cyclin-E2 isoform X1 [K06626]
KRAS (109296308): GTPase KRas isoform X1 [K07827]
NRAS (109295326): GTPase NRas [K07828]
RRAS2 (109299107): ras-related protein R-Ras2 [K07830]
MRAS (109301448): ras-related protein M-Ras [K07831]
HRAS (109299228): GTPase HRas isoform X1 [K02833]
AKT1 (109298405): RAC-alpha serine/threonine-protein kinase [K04456; EC 2.7.11.1]
AKT3 (109304565): RAC-gamma serine/threonine-protein kinase [K04456; EC 2.7.11.1]
TSC1 (109292989): hamartin isoform X1 [K07206]
TSC2 (109294404): tuberin isoform X1 [K07207]
RHEB (109291220): GTP-binding protein Rheb isoform X1 [K07208]
MTOR (109293674): serine/threonine-protein kinase mTOR isoform X1 [K07203; EC 2.7.11.1]
PTEN (109290926): phosphatidylinositol 3,4,5-trisphosphate 3-phosphatase and dual-specificity protein phosphatase PTEN [K01110; EC 3.1.3.16, 3.1.3.48, 3.1.3.67]
SIRT1 (109291012): NAD-dependent protein deacetylase sirtuin-1 [K11411; EC 2.3.1.286]
CCNA2 (109300938): cyclin-A2 [K06627]
CCNA1 (109303359): cyclin-A1 isoform X1 [K06627]
MYBL2 (109294605): myb-related protein [K21769]
LIN9 (109296906): protein lin-9 homolog isoform X1 [K21773]
LIN52 (109298635): protein lin-52 homolog isoform X1 [K21775]
LIN54 (109303931): protein lin-54 homolog isoform X1 [K21776]
RBBP4 (109294085): histone-binding protein RBBP4 isoform X1 [K10752]
FOXM1 (109296580): forkhead box protein M1 [K09406]
MYC (109299072): myc proto-oncogene protein [K04377]
MDM2 (109295715): E3 ubiquitin-protein ligase Mdm2 [K06643; EC 2.3.2.27]
RASSF5 (109295260): ras association domain-containing protein 5 isoform X1 [K08015]
BTRC (109287546): F-box/WD repeat-containing protein 1A isoform X1 [K03362]
FBXW11 (109290155): F-box/WD repeat-containing protein 11 isoform X1 [K03362]
HIPK1 (109295323): homeodomain-interacting protein kinase 1 isoform X1 [K08826; EC 2.7.11.1]
HIPK2 (109296142): homeodomain-interacting protein kinase 2 isoform X1 [K08826; EC 2.7.11.1]
HIPK3 (109299054): homeodomain-interacting protein kinase 3 isoform X1 [K08826; EC 2.7.11.1]
PPP1CC (109290573): serine/threonine-protein phosphatase PP1-gamma catalytic subunit [K06269; EC 3.1.3.16]
PPP1CB (109304465): serine/threonine-protein phosphatase PP1-beta catalytic subunit [K06269; EC 3.1.3.16]
RAF1 (109289142): RAF proto-oncogene serine/threonine-protein kinase [K04366; EC 2.7.11.1]
MAP2K1 (109288426): dual specificity mitogen-activated protein kinase kinase 1 [K04368; EC 2.7.12.2]
MAP2K2 (109294689): dual specificity mitogen-activated protein kinase kinase 2 [K04369; EC 2.7.12.2]
MAPK1 (109290443): mitogen-activated protein kinase 1 [K04371; EC 2.7.11.24]
ETS1 (109291861): protein C-ets-1 isoform X1 [K02678]
MAP2K3 (109294332): dual specificity mitogen-activated protein kinase kinase 3 [K04432; EC 2.7.12.2]
MAP2K6 (109296704): dual specificity mitogen-activated protein kinase kinase 6 [K04433; EC 2.7.12.2]
MAPK11 (109292044): mitogen-activated protein kinase 11 [K04441; EC 2.7.11.24]
MAPK12 (109292045): mitogen-activated protein kinase 12 isoform X1 [K04441; EC 2.7.11.24]
MAPK14 (109295121): mitogen-activated protein kinase 14 isoform X1 [K04441; EC 2.7.11.24]
MAPK13 (109295122): mitogen-activated protein kinase 13 [K04441; EC 2.7.11.24]
GADD45G (109297516): growth arrest and DNA damage-inducible protein GADD45 gamma [K04402]
GADD45A (109305422): growth arrest and DNA damage-inducible protein GADD45 alpha [K04402]
CDK1 (109291032): cyclin-dependent kinase 1 [K02087; EC 2.7.11.22, 2.7.11.23]
CCNB1 (109297749): G2/mitotic-specific cyclin-B1 isoform X1 [K05868]
CCNB2 (109288652): G2/mitotic-specific cyclin-B2 isoform X1 [K21770]
CCNB3 (109300512): G2/mitotic-specific cyclin-B3 [K21771]
MRE11 (109302815): double-strand break repair protein MRE11A [K10865]
RAD50 (109289975): DNA repair protein RAD50 [K10866; EC 3.6.-.-]
NBN (109305024): nibrin [K10867]
ATM (109302675): serine-protein kinase ATM [K04728; EC 2.7.11.1]
CHEK2 (109290633): serine/threonine-protein kinase Chk2 [K06641; EC 2.7.11.1]
RAD9B (109290578): LOW QUALITY PROTEIN: cell cycle checkpoint control protein RAD9B [K10995]
RAD1 (109297907): cell cycle checkpoint protein RAD1 [K02830; EC 3.1.11.2]
ATR (109288150): serine/threonine-protein kinase ATR isoform X1 [K06640; EC 2.7.11.1]
CHEK1 (109291782): serine/threonine-protein kinase Chk1 isoform X1 [K02216; EC 2.7.11.1]
CDC25A (109291133): M-phase inducer phosphatase 1 isoform X1 [K06645; EC 3.1.3.48]
SQSTM1 (109289899): sequestosome-1 isoform X1 [K14381]
GATA4 (109300249): transcription factor GATA-4 isoform X1 [K09183]
TRAF3IP2 (109299591): adapter protein CIKS isoform X1 [K21124]
NFKB1 (109303876): nuclear factor NF-kappa-B p105 subunit isoform X1 [K02580]
IL6 (109291522): interleukin-6 [K05405]
109297134: interleukin-8-like isoform X1 [K10030]
IGFBP3 (109291656): insulin-like growth factor-binding protein 3 [K10138]
EIF4EBP1 (109295549): eukaryotic translation initiation factor 4E-binding protein 1 [K07205]
MAPKAPK2 (109295089): MAP kinase-activated protein kinase 2 [K04443; EC 2.7.11.1]
ZFP36L2 (109296483): mRNA decay activator protein ZFP36L2 [K18753]
ZFP36L1 (109298854): mRNA decay activator protein ZFP36L1 [K18753]
CACNA1D (109288857): voltage-dependent L-type calcium channel subunit alpha-1D [K04851]
TRPV4 (109290612): transient receptor potential cation channel subfamily V member 4 [K04973]
TRPM7 (109288571): LOW QUALITY PROTEIN: transient receptor potential cation channel subfamily M member 7 [K04982; EC 2.7.11.1]
CAPN11 (109304336): calpain-11 [K01367; EC 3.4.22.52]
CAPN2 (109296890): calpain-2 catalytic subunit [K03853; EC 3.4.22.53]
CALML4 (109288417): calmodulin-like protein 4 isoform X1 [K02183]
109292272: calmodulin, striated muscle-like [K02183]
CALML6 (109293892): calmodulin-like protein 6 isoform X1 [K02183]
CALM2 (109296759): calmodulin [K02183]
CALM1 (109298531): calmodulin [K02183]
PPP3CB (109287395): serine/threonine-protein phosphatase 2B catalytic subunit beta isoform isoform X1 [K04348; EC 3.1.3.16]
PPP3CA (109303669): serine/threonine-protein phosphatase 2B catalytic subunit alpha isoform [K04348; EC 3.1.3.16]
PPP3R1 (109296923): calcineurin subunit [K06268]
NFATC1 (109302511): nuclear factor of activated T-cells, cytoplasmic 1 isoform X1 [K04446]
NFATC2 (109292673): nuclear factor of activated T-cells, cytoplasmic 2 isoform X1 [K17332]
NFATC3 (109289300): nuclear factor of activated T-cells, cytoplasmic 3 [K17333]
ITPR1 (109288949): inositol 1,4,5-trisphosphate receptor type 1 isoform X1 [K04958]
ITPR2 (109296316): inositol 1,4,5-trisphosphate receptor type 2 isoform X1 [K04959]
ITPR3 (109295368): inositol 1,4,5-trisphosphate receptor type 3 isoform X1 [K04960]
SLC25A5 (109300786): ADP/ATP translocase 2 [K05863]
SLC25A4 (109301040): ADP/ATP translocase 1 [K05863]
SLC25A31 (109301142): ADP/ATP translocase 4 [K05863]
SLC25A6 (109302600): ADP/ATP translocase 3 [K05863]
PPID (109300854): peptidyl-prolyl cis-trans isomerase [K05864; EC 5.2.1.8]
isoform: X1 [K05864; EC 5.2.1.8]
[EC:5.2.1.8]
VDAC1 (109289963): voltage-dependent anion-selective channel protein 1 [K05862]
VDAC2 (109287366): voltage-dependent anion-selective channel protein 2 [K15040]
MCU (109290906): calcium uniporter protein, mitochondrial [K20858]
